Organism: Streptomyces coelicoflavus. Proteins placed by automatic annotation (unreviewed entries).

Member: valine dehydrogenase (NAD(+)) (EC 1.4.1.23). Genes: G3I46_12050 (A0A6N9UHQ2)
  L-valine + NAD(+) + H2O = 3-methyl-2-oxobutanoate + NH4(+) + NADH + H(+) [RHEA:30763]

Pathway: L-valine degradation (amino-acid degradation) in Streptomyces coelicoflavus.
